Alternate Carbon Metabolism in Bacillus clarkii DSM 8720
Subsystem of EMBL GEMs Bacillus clarkii DSM 8720, a genome-scale metabolic model of Bacillus clarkii DSM 8720. It holds 84 reactions and 79 genes.
The model file names no subsystems; reactions are grouped by the subsystem or pathway that their identifiers have in BiGG, VMH, KEGG or MetaCyc, so a group may be only a fragment of its pathway.

1. 2-dehydro-D-gluconate reductase (NADH)
   H+ + NADH + 2-Dehydro-D-gluconate => D-Gluconate + NAD+  (cytosol)
   Genes: WP_078594614.1

2. 2-dehydro-D-gluconate reductase (NADPH), EC 1.1.1.215
   H+ + NADPH + 2-Dehydro-D-gluconate => D-Gluconate + NADP+  (cytosol)
   Genes: WP_078594614.1

3. 2hh24dd hydratase
   H2O + 2-Hydroxyhepta-2-4-dienedioate => 2,4-Dihydroxyhept-2-enedioate  (cytosol)
   Genes: WP_078592612.1

4. 2,4-dihydroxyhept-2-ene-1,7-dioic acid aldolase, EC 4.1.2.52
   2,4-Dihydroxyhept-2-enedioate => Pyruvate + Succinic semialdehyde  (cytosol)

5. Methylisocitrate lyase, EC 4.1.3.30
   Methylisocitrate <=> Pyruvate + Succinate  (cytosol)
   Genes: WP_078594855.1

6. 3-oxoacid CoA-transferase (Succinyl-CoA: 3-methylbutanoate)
   Succinyl-CoA + 3-Methylbutanoic acid <=> Succinate + Isovaleryl-CoA  (cytosol)

7. 4-methyl-2-oxopentaoate dehydrogenase (ferredoxin)
   4-Methyl-2-oxopentanoate + CoA + Ferredoxin (oxidized form 4:2) <=> CO2 + H+ + Isovaleryl-CoA + Ferredoxin (reduced form 4:2)  (cytosol)

8. Pyruvate synthase
   2-Oxobutanoate + CoA + Ferredoxin (oxidized form 4:2) <=> CO2 + H+ + Propanoyl-CoA + Ferredoxin (reduced form 4:2)  (cytosol)

9. 2-methylcitrate synthase, EC 2.3.3.5
   H2O + Oxaloacetate + Propanoyl-CoA => 2-Methylcitrate + CoA + H+  (cytosol)

10. Phosphate acetyltransferase, EC 2.3.1.8
   Phosphate + Propanoyl-CoA => CoA + Propanoyl phosphate  (cytosol)
   Genes: WP_078593453.1

11. Propionate kinase, EC 2.7.2.15
   ADP + Propanoyl phosphate <=> ATP + Propionate (n-C3:0)  (cytosol)
   Genes: WP_078595040.1

12. Arbutin 6-phosphate glucohydrolase, EC 3.2.1.86
   Arbutin 6-phosphate + H2O => D-Glucose 6-phosphate + Hydroquinone  (cytosol)
   Genes: WP_078593708.1

13. Phosphoglucomutase, EC 5.4.2.5
   D-Glucose 1-phosphate <=> D-Glucose 6-phosphate  (cytosol)
   Genes: WP_078593104.1

14. N-acetylmuramate 6-phosphate hydrolase, EC 4.2.1.126
   N-acetylmuramate 6-phosphate + H2O => N-Acetyl-D-glucosamine 6-phosphate + D-Lactate  (cytosol)
   Genes: WP_078593702.1

15. N-acetylglucosamine-6-phosphate deacetylase, EC 3.5.1.25
   N-Acetyl-D-glucosamine 6-phosphate + H2O => Acetate + D-Glucosamine 6-phosphate  (cytosol)
   Genes: WP_078594318.1

16. Glucosamine-6-phosphate deaminase, EC 3.5.99.6
   D-Glucosamine 6-phosphate + H2O => D-Fructose 6-phosphate + Ammonium  (cytosol)
   Genes: WP_078594316.1

17. D-fructose 6-phosphate phosphatase
   D-Fructose 6-phosphate + H2O => D-Fructose + Phosphate  (cytosol)
   Genes: WP_078596111.1 or WP_078598215.1

18. Hexokinase (D-fructose:ATP), EC 2.7.1.4
   ATP + D-Fructose => ADP + D-Fructose 6-phosphate + H+  (cytosol)
   Genes: WP_078594472.1

19. Mannitol-1-phosphate 5-dehydrogenase, EC 1.1.1.17
   D-Mannitol 1-phosphate + NAD+ <=> D-Fructose 6-phosphate + H+ + NADH  (cytosol)
   Genes: WP_078597742.1

20. Xylose isomerase, EC 5.3.1.5
   D-Glucose <=> D-Fructose  (cytosol)
   Genes: WP_078594023.1

21. N-acetylmannosamine 6-phosphate epimerase, EC 5.1.3.9
   N-Acetyl-D-mannosamine 6-phosphate <=> N-Acetyl-D-glucosamine 6-phosphate  (cytosol)

22. Alcohol dehydrogenase (glycerol), EC 1.1.1.72
   D-Glyceraldehyde + H+ + NADH <=> Glycerol + NAD+  (cytosol)
   Genes: WP_078595973.1

23. Glycerol kinase, EC 2.7.1.30
   ATP + Glycerol => ADP + Glycerol 3-phosphate + H+  (cytosol)
   Genes: WP_078597440.1

24. Glycerol-3-phosphatase, EC 3.1.3.21
   Glycerol 3-phosphate + H2O => Glycerol + Phosphate  (cytosol)
   Genes: WP_078596111.1 or WP_078598215.1

25. Alcohol dehydrogenase (butanol), EC 1.1.1, 1.1.1.-
   NAD+ + Butanol <=> Butanal + H+ + NADH  (cytosol)
   Genes: WP_078595973.1

26. Aldehyde dehydrogenase (butanal, NAD)
   Butanal + H2O + NAD+ => Butyrate (n-C4:0) + 2 H+ + NADH  (cytosol)
   Genes: WP_078597487.1 or WP_078597856.1

27. Aldehyde dehydrogenase (propanal, NADP)
   H2O + NADP+ + Propanal => 2 H+ + NADPH + Propionate (n-C3:0)  (cytosol)
   Genes: WP_078592625.1

28. Allantoate amidohydrolase, EC 3.5.3.9
   Allantoate + 2 H+ + 2 H2O => CO2 + 2 Ammonium + (-)-Ureidoglycolate  (cytosol)
   Genes: WP_078592892.1 or WP_078596773.1

29. N-acetyl-D-mannosamine kinase, EC 2.7.1.60
   N-Acetyl-D-mannosamine + ATP => N-Acetyl-D-mannosamine 6-phosphate + ADP + H+  (cytosol)
   Genes: WP_078594391.1

30. L-fucose isomerase, EC 5.3.1.3
   D Arabinose <=> D-Ribulose  (cytosol)
   Genes: WP_078598018.1

31. L-arabinose isomerase, EC 5.3.1.4
   L-Arabinose <=> L-Ribulose  (cytosol)
   Genes: WP_078593813.1

32. L-ribulokinase (L-ribulose), EC 2.7.1.16
   ATP + L-Ribulose => ADP + H+ + L-Ribulose 5-phosphate  (cytosol)
   Genes: WP_078593811.1

33. L-ribulose-phosphate 4-epimerase, EC 5.1.3.4
   L-Ribulose 5-phosphate <=> D-Xylulose 5-phosphate  (cytosol)
   Genes: WP_078593809.1

34. Arginine deiminase, EC 3.5.3.6
   L-Arginine + H2O => L-Citrulline + Ammonium  (cytosol)
   Genes: WP_078592534.1 or WP_078593408.1

35. 6-phospho-beta-glucosidase
   H2O + 6pgg c => D-Glucose 6-phosphate + D-Glucose  (cytosol)
   Genes: WP_078593708.1

36. 3,5-cyclic-nucleotide phosphodiesterase
   H2O + Cyclic diguanosine monophosphate => H+ + 5-Phosphoguanylyl(3->5)guanosine  (cytosol)
   Genes: WP_078593318.1 or WP_078593735.1 or WP_078594576.1 or WP_078595222.1 or WP_078596008.1 or WP_078596264.1 or WP_078597427.1

37. Cytidine hydrolase, EC 3.2.2.8
   Cytidine + H2O => Cytosine + D-Ribose  (cytosol)
   Genes: WP_078596368.1

38. Ribokinase, EC 2.7.1.15
   ATP + D-Ribose => ADP + H+ + Alpha-D-Ribose 5-phosphate  (cytosol)
   Genes: WP_078596366.1 or WP_078597392.1

39. Phosphopentomutase, EC 5.4.2, 5.4.2.2, 5.4.2.7
   Alpha-D-Ribose 1-phosphate <=> Alpha-D-Ribose 5-phosphate  (cytosol)
   Genes: WP_078596997.1

40. Ribose 5-phosphate phosphatase
   H2O + Alpha-D-Ribose 5-phosphate => Phosphate + D-Ribose  (cytosol)
   Genes: WP_078596111.1 or WP_078598215.1

41. 2-dehydro-3-deoxygluconokinase, EC 2.7.1.45
   2-Dehydro-3-deoxy-D-gluconate + ATP => 2-Dehydro-3-deoxy-D-gluconate 6-phosphate + ADP + H+  (cytosol)
   Genes: WP_078593838.1

42. Deoxyribokinase, EC 2.7.1.15
   ATP + Deoxyribose => 2-Deoxy-D-ribose 5-phosphate + ADP + H+  (cytosol)
   Genes: WP_078596366.1 or WP_078597392.1

43. Deoxyribose-phosphate aldolase, EC 4.1.2.4
   2-Deoxy-D-ribose 5-phosphate => Acetaldehyde + Glyceraldehyde 3-phosphate  (cytosol)
   Genes: WP_078597228.1

44. Aldehyde dehydrogenase (acetaldehyde, NAD), EC 1.2.1.5
   Acetaldehyde + H2O + NAD+ => Acetate + 2 H+ + NADH  (cytosol)
   Genes: WP_078592435.1 or WP_078592625.1 or WP_078597487.1 or WP_078597856.1 or (WP_078592435.1 and WP_078592625.1)

45. Aldehyde dehydrogenase (acetaldehyde, NADP), EC 1.2.1.5
   Acetaldehyde + H2O + NADP+ => Acetate + 2 H+ + NADPH  (cytosol)
   Genes: WP_078592625.1 or WP_078597487.1

46. Tagatose-bisphosphate aldolase, EC 4.1.2.40
   D-Tagatose 1,6-biphosphate <=> Dihydroxyacetone phosphate + Glyceraldehyde 3-phosphate  (cytosol)

47. Alkaline phosphatase, EC 3.1.3.2
   Dihydroxyacetone phosphate + H2O => Dihydroxyacetone + Phosphate  (cytosol)
   Genes: WP_078592904.1

48. Phosphopentomutase 2 (deoxyribose), EC 5.4.2.7
   2-Deoxy-D-ribose 1-phosphate <=> 2-Deoxy-D-ribose 5-phosphate  (cytosol)
   Genes: WP_078596997.1

49. Beta-fructofuranosidase, EC 3.2.1.26
   H2O + Sucrose 6-phosphate => D-Fructose + D-Glucose 6-phosphate  (cytosol)
   Genes: WP_078594474.1 or WP_078596122.1

50. Fructose-1-phosphate kinase, EC 2.7.1.56
   ATP + D-Fructose 1-phosphate => ADP + D-Fructose 1,6-bisphosphate + H+  (cytosol)
   Genes: WP_078597542.1

51. A-galactosidase (melibiose), EC 3.2.1.22
   H2O + Melibiose => D-Galactose + D-Glucose  (cytosol)
   Genes: WP_078594153.1

52. Galactokinase, EC 2.7.1.6
   ATP + D-Galactose <=> ADP + Alpha-D-Galactose 1-phosphate + H+  (cytosol)
   Genes: WP_078594139.1

53. UDPglucose--hexose-1-phosphate uridylyltransferase, EC 2.7.7.12
   Alpha-D-Galactose 1-phosphate + UDPglucose <=> D-Glucose 1-phosphate + UDPgalactose  (cytosol)

54. UDPglucose 4-epimerase, EC 5.1.3.2
   UDPglucose <=> UDPgalactose  (cytosol)
   Genes: WP_078593640.1 or WP_078594141.1 or WP_078594247.1 or WP_078595872.1 or WP_078595890.1

55. Hydroxypyruvate reductase (NADH), EC 1.1.1.81
   H+ + Hydroxypyruvate + NADH => (R)-Glycerate + NAD+  (cytosol)
   Genes: WP_078594614.1 or WP_078597865.1

56. Hydroxypyruvate reductase (NADPH), EC 1.1.1.81
   H+ + Hydroxypyruvate + NADPH => (R)-Glycerate + NADP+  (cytosol)
   Genes: WP_078594614.1 or WP_078597865.1

57. Ketoinositol reductase
   Myo-Inositol + NADP+ <=> H+ + NADPH + 2-Inosose  (cytosol)
   Genes: WP_078594137.1

58. B-galactosidase, EC 3.2.1.23
   H2O + Lactose => D-Galactose + D-Glucose  (cytosol)
   Genes: WP_078594155.1 or WP_078596530.1

59. Lactaldehyde dehydrogenase, EC 1.2.1.22
   H2O + L-Lactaldehyde + NAD+ => 2 H+ + L-Lactate + NADH  (cytosol)
   Genes: WP_078592625.1 or WP_078597487.1 or WP_078597856.1

60. Lacaldehyde reductase (S-propane-1,2-diol forming), EC 1.1.1.77
   H+ + L-Lactaldehyde + NADH <=> (S)-Propane-1,2-diol + NAD+  (cytosol)
   Genes: WP_078592435.1 or WP_078592790.1

61. Malate decarboxylating oxidoreductase (decarboxylating), EC 1.1.1.83
   D-Malate + NAD+ => CO2 + NADH + Pyruvate  (cytosol)
   Genes: WP_078593990.1

62. Methylmalonyl-CoA mutase, EC 5.4.99.2
   Succinyl-CoA => (R)-Methylmalonyl-CoA  (cytosol)
   Genes: WP_078597041.1 and WP_078597042.1

63. Methylmalonyl-CoA epimerase, EC 5.1.99.1
   (R)-Methylmalonyl-CoA <=> (S)-Methylmalonyl-CoA  (cytosol)
   Genes: WP_078592464.1 or WP_078598068.1

64. 2-oxopent-4-enoate hydratase, EC 4.2.1.80
   H2O + 2-Oxopent-4-enoate => 4-Hydroxy-2-oxopentanoate  (cytosol)
   Genes: WP_078592612.1 or WP_078592615.1

65. 4-hydroxy-2-oxopentanoate aldolase, EC 4.1.3.39
   4-Hydroxy-2-oxopentanoate => Acetaldehyde + Pyruvate  (cytosol)
   Genes: WP_078592614.1

66. Phenylacetate-CoA ligase, EC 6.2.1.30
   ATP + CoA + Phenylacetic acid => AMP + Phenylacetyl-CoA + Diphosphate  (cytosol)
   Genes: WP_078595800.1

67. Ring 1,2-phenylacetyl-CoA epoxidase (NADPH)
   H+ + NADPH + O2 + Phenylacetyl-CoA => H2O + NADP+ + Ring 1,2-epoxyphenylacetyl-CoA  (cytosol)

68. Ring 1,2-epoxyphenylacetyl-CoA isomerase (oxepin-CoA forming)
   Ring 1,2-epoxyphenylacetyl-CoA <=> 2-oxepin-2(3H)-ylideneacetyl-CoA  (cytosol)
   Genes: WP_078597488.1

69. Oxepin-CoA hydrolase/ 3-oxo-5,6-dehydrosuberyl-CoA semialdehyde dehydrogenase (NADP+)
   2-oxepin-2(3H)-ylideneacetyl-CoA + 2 H2O + NADP+ => 3-oxo-5,6-dehydrosuberyl-CoA + 2 H+ + NADPH  (cytosol)

70. 3-oxo-5,6-dehydrosuberyl-CoA thiolase, EC 2.3.1.223
   3-oxo-5,6-dehydrosuberyl-CoA + CoA => 2,3-dehydroadipyl-CoA + Acetyl-CoA  (cytosol)
   Genes: WP_078597485.1 and WP_078597488.1

71. 2,3-dehydroadipyl-CoA hydratase, EC 4.2.1.17
   2,3-dehydroadipyl-CoA + H2O <=> (3S)-3-Hydroxyadipyl-CoA  (cytosol)
   Genes: WP_078595461.1 or WP_078597489.1

72. 3-hydroxyadipyl-CoA dehydrogenase (NAD+), EC 1.1.1.35
   (3S)-3-Hydroxyadipyl-CoA + NAD+ <=> H+ + NADH + 3-Oxoadipyl-CoA  (cytosol)

73. Phosphofructokinase, EC 2.7.1.56
   ATP + D-Tagatose 6-phosphate => ADP + H+ + D-Tagatose 1,6-biphosphate  (cytosol)
   Genes: WP_078595057.1

74. Phosphoglycolate phosphatase, EC 3.1.3.18
   2-Phosphoglycolate + H2O => Glycolate + Phosphate  (cytosol)
   Genes: WP_078592934.1 or WP_078594395.1 or WP_078596306.1

75. Phosphomannomutase, EC 5.4.2.8
   D-Mannose 1-phosphate <=> D-Mannose 6-phosphate  (cytosol)
   Genes: WP_078592718.1

76. Mannose 6-phosphate phosphatase
   H2O + D-Mannose 6-phosphate => D-Mannose + Phosphate  (cytosol)
   Genes: WP_078594608.1 or WP_078596111.1 or WP_078598215.1

77. Hexokinase (D-mannose:ATP), EC 2.7.1.7
   ATP + D-Mannose => ADP + H+ + D-Mannose 6-phosphate  (cytosol)

78. Sucrose hydrolyzing enzyme, EC 3.2.1.48
   H2O + Sucrose => D-Fructose + D-Glucose  (cytosol)
   Genes: WP_078596122.1

79. Trehalose-6-phosphate hydrolase, EC 3.2.1.93
   H2O + Alpha,alpha'-Trehalose 6-phosphate => D-Glucose 6-phosphate + D-Glucose  (cytosol)
   Genes: WP_078598286.1

80. Uridine hydrolase, EC 3.2.2.3
   H2O + Uridine => D-Ribose + Uracil  (cytosol)
   Genes: WP_078596368.1

81. Xylose isomerase, EC 5.3.1.5
   D-Xylose <=> D-Xylulose  (cytosol)
   Genes: WP_078594023.1

82. Xylulokinase, EC 2.7.1.17
   ATP + D-Xylulose => ADP + H+ + D-Xylulose 5-phosphate  (cytosol)
   Genes: WP_078594025.1

83. L-xylulokinase, EC 2.7.1.53
   ATP + L-Xylulose => ADP + H+ + L-Xylulose 5-phosphate  (cytosol)

84. L-xylulose 5-phosphate 3-epimerase, EC 5.1.3.22
   L-Xylulose 5-phosphate => L-Ribulose 5-phosphate  (cytosol)
   Genes: WP_078593809.1

Genes: WP_078594614.1, WP_078592612.1, WP_078593708.1, WP_078593702.1, WP_078594318.1, WP_078595973.1, WP_078592435.1, WP_078592625.1, WP_078597487.1, WP_078597856.1, WP_078592904.1, WP_078592892.1, WP_078596773.1, WP_078594391.1, WP_078598018.1, WP_078593813.1, WP_078592534.1, WP_078593408.1, WP_078593318.1, WP_078593735.1, WP_078594576.1, WP_078595222.1, WP_078596008.1, WP_078596264.1, WP_078597427.1, WP_078596368.1, WP_078593838.1, WP_078595461.1, WP_078597489.1, WP_078596366.1, WP_078597392.1, WP_078597228.1, WP_078596111.1, WP_078598215.1, WP_078594474.1, WP_078596122.1, WP_078597542.1, WP_078594316.1, WP_078594139.1, WP_078594153.1, WP_078597440.1, WP_078594472.1, WP_078592614.1, WP_078597865.1, WP_078594137.1, WP_078594155.1, WP_078596530.1, WP_078592790.1, WP_078597742.1, WP_078593990.1, WP_078594855.1, WP_078592464.1, WP_078598068.1, WP_078597041.1, WP_078597042.1, WP_078594608.1, WP_078592615.1, WP_078597485.1, WP_078597488.1, WP_078595800.1, WP_078595057.1, WP_078592934.1, WP_078594395.1, WP_078596306.1, WP_078593104.1, WP_078592718.1, WP_078595040.1, WP_078596997.1, WP_078593453.1, WP_078593811.1, WP_078593809.1, WP_078598286.1, WP_078593640.1, WP_078594141.1, WP_078594247.1, WP_078595872.1, WP_078595890.1, WP_078594023.1, WP_078594025.1